Caprolactam degradation - Acinetobacter tandoii
KEGG pathway atn00930
Organism: Acinetobacter tandoii (Prokaryotes > Bacteria > other Gammaproteobacteria > Acinetobacter)
Genes are placed on KEGG's reference pathway by orthology. The organism may not use every step.
Class: Metabolism > Xenobiotics biodegradation and metabolism

Reactions
epsilon-Caprolactone => 6-Hydroxyhexanoic acid. epsilon-Caprolactone + H2O <=> 6-Hydroxyhexanoic acid (R03751, EC 3.1.1.83). Catalysed by epsilon-lactone hydrolase: FM020_16520.
5-Carboxy-2-pentenoyl-CoA => (3S)-3-Hydroxyadipyl-CoA. 5-Carboxy-2-pentenoyl-CoA + H2O <=> (3S)-3-Hydroxyadipyl-CoA (R06942, EC 4.2.1.17). Catalysed by enoyl-CoA hydratase: FM020_02935, FM020_00240; 3-hydroxyacyl-CoA dehydrogenase / enoyl-CoA hydratase / 3-hydroxybutyryl-CoA epimerase: FM020_12940; 3-hydroxyacyl-CoA dehydrogenase / enoyl-CoA hydratase / 3-hydroxybutyryl-CoA epimerase / enoyl-CoA isomerase: fadB (FM020_14525).
(3S)-3-Hydroxyadipyl-CoA => 3-Oxoadipyl-CoA. (3S)-3-Hydroxyadipyl-CoA + NAD+ <=> 3-Oxoadipyl-CoA + NADH + H+ (R06941, EC 1.1.1.35). Catalysed by 3-hydroxyacyl-CoA dehydrogenase: FM020_09920; 3-hydroxyacyl-CoA dehydrogenase / enoyl-CoA hydratase / 3-hydroxybutyryl-CoA epimerase: FM020_12940; 3-hydroxyacyl-CoA dehydrogenase / enoyl-CoA hydratase / 3-hydroxybutyryl-CoA epimerase / enoyl-CoA isomerase: fadB.
Cyclohexane => Cyclohexanol. Cyclohexane + Oxygen + NADH + H+ <=> Cyclohexanol + NAD+ + H2O (R06945, EC 1.14.15.3). Catalysed by alkane 1-monooxygenase: FM020_08375, FM020_08800.
